A KEGG organism pathway
Organism: Novosphingobium humi (Prokaryotes > Bacteria > Alphaproteobacteria > Novosphingobium)
Projected from a reference pathway through KEGG orthologs, so not all of it need apply to this organism.
Only part of this genome's gene assignments is listed here.

[Reaction sequence 1]
1) Propanoyl-CoA => (S)-Methylmalonyl-CoA. ATP + Propanoyl-CoA + HCO3- <=> ADP + Orthophosphate + (S)-Methylmalonyl-CoA (R01859, EC 6.4.1.3). Catalysed by propionyl-CoA carboxylase alpha subunit: PQ457_15465; propionyl-CoA carboxylase beta subunit: PQ457_15445.
2) (S)-Methylmalonyl-CoA <=> (R)-Methylmalonyl-CoA. (R)-Methylmalonyl-CoA <=> (S)-Methylmalonyl-CoA (R02765, EC 5.1.99.1). Catalysed by methylmalonyl-CoA/ethylmalonyl-CoA epimerase: mce (PQ457_15455).
3) (R)-Methylmalonyl-CoA <=> Succinyl-CoA (R00833, EC 5.4.99.2). Catalysed by methylmalonyl-CoA mutase: scpA (PQ457_15460).

[Reaction sequence 2 (genes listed for only part of it)]
1) L-Leucine <=> 4-Methyl-2-oxopentanoate. L-Leucine + 2-Oxoglutarate <=> 4-Methyl-2-oxopentanoate + L-Glutamate (R01090, EC 2.6.1.42). Catalysed by branched-chain amino acid aminotransferase: PQ457_09290.
2) 4-Methyl-2-oxopentanoate + Enzyme N6-(lipoyl)lysine => [Dihydrolipoyllysine-residue (2-methylpropanoyl)transferase] S-(3-methylbutanoyl)dihydrolipoyllysine. 4-Methyl-2-oxopentanoate + Thiamin diphosphate <=> 3-Methyl-1-hydroxybutyl-ThPP + CO2 (R07601, EC 1.2.4.4). Catalysed by 2-oxoisovalerate dehydrogenase E1 component subunit alpha: PQ457_21035; 2-oxoisovalerate dehydrogenase E1 component subunit beta: PQ457_21030. Then: 3-Methyl-1-hydroxybutyl-ThPP + Enzyme N6-(lipoyl)lysine <=> [Dihydrolipoyllysine-residue (2-methylpropanoyl)transferase] S-(3-methylbutanoyl)dihydrolipoyllysine + Thiamin diphosphate (R07602, EC 1.2.4.4). Catalysed by 2-oxoisovalerate dehydrogenase E1 component subunit alpha: PQ457_21035; 2-oxoisovalerate dehydrogenase E1 component subunit beta: PQ457_21030.
3) [Dihydrolipoyllysine-residue (2-methylpropanoyl)transferase] S-(3-methylbutanoyl)dihydrolipoyllysine => 3-Methylbutanoyl-CoA + Enzyme N6-(dihydrolipoyl)lysine. 3-Methylbutanoyl-CoA + Enzyme N6-(dihydrolipoyl)lysine <=> CoA + [Dihydrolipoyllysine-residue (2-methylpropanoyl)transferase] S-(3-methylbutanoyl)dihydrolipoyllysine (R04097, EC 2.3.1.168). Catalysed by 2-oxoisovalerate dehydrogenase E2 component (dihydrolipoyl transacylase): PQ457_21025.
4) Enzyme N6-(dihydrolipoyl)lysine => Enzyme N6-(lipoyl)lysine. Enzyme N6-(dihydrolipoyl)lysine + NAD+ <=> Enzyme N6-(lipoyl)lysine + NADH + H+ (R07618, EC 1.8.1.4). Catalysed by dihydrolipoyl dehydrogenase: lpdA (PQ457_05790), lpdA (PQ457_09070).
5) From the product of step 3: 3-Methylbutanoyl-CoA => 3-Methylcrotonyl-CoA. 3-Methylbutanoyl-CoA + FAD <=> 3-Methylcrotonyl-CoA + FADH2 (R04095, EC 1.3.8.4, 1.3.8.7). Catalysed by acyl-CoA dehydrogenase: PQ457_22005; isovaleryl-CoA dehydrogenase: PQ457_21060.
6) 3-Methylcrotonyl-CoA => 3-Methylglutaconyl-CoA. ATP + 3-Methylcrotonyl-CoA + HCO3- <=> ADP + Orthophosphate + 3-Methylglutaconyl-CoA (R04138, EC 6.4.1.4). Catalysed by 3-methylcrotonyl-CoA carboxylase alpha subunit: PQ457_21050; 3-methylcrotonyl-CoA carboxylase beta subunit: PQ457_21055.
7) 3-Methylglutaconyl-CoA <=> (S)-3-Hydroxy-3-methylglutaryl-CoA. Reaction R02085.
8) (S)-3-Hydroxy-3-methylglutaryl-CoA => Acetoacetate. (S)-3-Hydroxy-3-methylglutaryl-CoA <=> Acetyl-CoA + Acetoacetate (R01360, EC 4.1.3.4). Catalysed by hydroxymethylglutaryl-CoA lyase: PQ457_16695.

[Further reactions]
* 3-Methyl-2-oxobutanoic acid + Thiamin diphosphate => 2-Methyl-1-hydroxypropyl-ThPP. 3-Methyl-2-oxobutanoic acid + Thiamin diphosphate <=> 2-Methyl-1-hydroxypropyl-ThPP + CO2 (R07599, EC 1.2.4.4). Catalysed by 2-oxoisovalerate dehydrogenase E1 component subunit alpha: PQ457_21035; 2-oxoisovalerate dehydrogenase E1 component subunit beta: PQ457_21030.
* 2-Methyl-1-hydroxypropyl-ThPP + Enzyme N6-(lipoyl)lysine <=> [Dihydrolipoyllysine-residue (2-methylpropanoyl)transferase] S-(2-methylpropanoyl)dihydrolipoyllysine + Thiamin diphosphate (R07600, EC 1.2.4.4). Catalysed by 2-oxoisovalerate dehydrogenase E1 component subunit alpha: PQ457_21035; 2-oxoisovalerate dehydrogenase E1 component subunit beta: PQ457_21030.
* (S)-3-Methyl-2-oxopentanoic acid + Thiamin diphosphate => 2-Methyl-1-hydroxybutyl-ThPP. (S)-3-Methyl-2-oxopentanoic acid + Thiamin diphosphate <=> 2-Methyl-1-hydroxybutyl-ThPP + CO2 (R07603, EC 1.2.4.4). Catalysed by 2-oxoisovalerate dehydrogenase E1 component subunit alpha: PQ457_21035; 2-oxoisovalerate dehydrogenase E1 component subunit beta: PQ457_21030.
* Enzyme N6-(lipoyl)lysine + 2-Methyl-1-hydroxybutyl-ThPP => [Dihydrolipoyllysine-residue (2-methylpropanoyl)transferase] S-(2-methylbutanoyl)dihydrolipoyllysine + Thiamin diphosphate. 2-Methyl-1-hydroxybutyl-ThPP + Enzyme N6-(lipoyl)lysine <=> [Dihydrolipoyllysine-residue (2-methylpropanoyl)transferase] S-(2-methylbutanoyl)dihydrolipoyllysine + Thiamin diphosphate (R07604, EC 1.2.4.4). Catalysed by 2-oxoisovalerate dehydrogenase E1 component subunit alpha: PQ457_21035; 2-oxoisovalerate dehydrogenase E1 component subunit beta: PQ457_21030.
* [Dihydrolipoyllysine-residue (2-methylpropanoyl)transferase] S-(2-methylbutanoyl)dihydrolipoyllysine => (S)-2-Methylbutanoyl-CoA + Enzyme N6-(dihydrolipoyl)lysine. (S)-2-Methylbutanoyl-CoA + Enzyme N6-(dihydrolipoyl)lysine <=> CoA + [Dihydrolipoyllysine-residue (2-methylpropanoyl)transferase] S-(2-methylbutanoyl)dihydrolipoyllysine (R03174, EC 2.3.1.168). Catalysed by 2-oxoisovalerate dehydrogenase E2 component (dihydrolipoyl transacylase): PQ457_21025.
* (S)-2-Methylbutanoyl-CoA => 2-Methylbut-2-enoyl-CoA. (S)-2-Methylbutanoyl-CoA + Acceptor <=> 2-Methylbut-2-enoyl-CoA + Reduced acceptor (R03172, EC 1.3.8.7). Catalysed by acyl-CoA dehydrogenase: PQ457_22005.
* 2-Methylbut-2-enoyl-CoA => (2S,3S)-3-Hydroxy-2-methylbutanoyl-CoA. (2S,3S)-3-Hydroxy-2-methylbutanoyl-CoA <=> 2-Methylbut-2-enoyl-CoA + H2O (R04204, EC 4.2.1.17). Catalysed by enoyl-CoA hydratase: PQ457_21780.
* 2-Methylacetoacetyl-CoA => Propanoyl-CoA + Acetyl-CoA. Propanoyl-CoA + Acetyl-CoA <=> CoA + 2-Methylacetoacetyl-CoA (R00927, EC 2.3.1.16). Catalysed by acetyl-CoA acyltransferase: PQ457_13820.
* Acetyl-CoA <=> Acetoacetyl-CoA. 2 Acetyl-CoA <=> CoA + Acetoacetyl-CoA (R00238, EC 2.3.1.16, 2.3.1.9). Catalysed by acetyl-CoA C-acetyltransferase: PQ457_04280, bktB (PQ457_21790); acetyl-CoA acyltransferase: PQ457_13820.
* [Dihydrolipoyllysine-residue (2-methylpropanoyl)transferase] S-(2-methylpropanoyl)dihydrolipoyllysine => 2-Methylpropanoyl-CoA + Enzyme N6-(dihydrolipoyl)lysine. 2-Methylpropanoyl-CoA + Enzyme N6-(dihydrolipoyl)lysine <=> CoA + [Dihydrolipoyllysine-residue (2-methylpropanoyl)transferase] S-(2-methylpropanoyl)dihydrolipoyllysine (R02662, EC 2.3.1.168). Catalysed by 2-oxoisovalerate dehydrogenase E2 component (dihydrolipoyl transacylase): PQ457_21025.
* 2-Methylpropanoyl-CoA => 2-Methylprop-2-enoyl-CoA. 2-Methylpropanoyl-CoA + Acceptor <=> 2-Methylprop-2-enoyl-CoA + Reduced acceptor (R02661, EC 1.3.8.7). Catalysed by acyl-CoA dehydrogenase: PQ457_22005.
* 2-Methylprop-2-enoyl-CoA => (S)-3-Hydroxyisobutyryl-CoA. 2-Methylprop-2-enoyl-CoA + H2O <=> (S)-3-Hydroxyisobutyryl-CoA (R04224, EC 4.2.1.17). Catalysed by enoyl-CoA hydratase: PQ457_21780.
* (S)-3-Hydroxyisobutyrate <=> (S)-Methylmalonate semialdehyde. (S)-3-Hydroxyisobutyrate + NAD+ <=> (S)-Methylmalonate semialdehyde + NADH + H+ (R05066, EC 1.1.1.31). Catalysed by 3-hydroxyisobutyrate dehydrogenase: PQ457_02715, mmsB (PQ457_21785).
* (S)-Methylmalonate semialdehyde => Methylmalonate. (S)-Methylmalonate semialdehyde + NAD+ + H2O <=> Methylmalonate + NADH + H+ (R03869, EC 1.2.1.3). Catalysed by aldehyde dehydrogenase (NAD+): PQ457_02280, PQ457_04840, PQ457_06255, PQ457_09360, PQ457_13870, PQ457_17145, PQ457_17905.
* Methylmalonate => (R)-Methylmalonyl-CoA. Methylmalonate + CoA + ATP <=> (R)-Methylmalonyl-CoA + AMP + Diphosphate (R03383, EC 6.2.1.-). Catalysed by malonyl-CoA/methylmalonyl-CoA synthetase: PQ457_16155.
* 3-Methylcrotonyl-CoA <=> 3-Hydroxyisovaleryl-CoA. 3-Hydroxyisovaleryl-CoA <=> 3-Methylcrotonyl-CoA + H2O (R04137, EC 4.2.1.17). Catalysed by enoyl-CoA hydratase: PQ457_21780.
* Acetoacetate <=> Acetoacetyl-CoA. Succinyl-CoA + Acetoacetate <=> Succinate + Acetoacetyl-CoA (R00410, EC 2.8.3.5). Catalysed by 3-oxoacid CoA-transferase subunit A: PQ457_10955, PQ457_21495; 3-oxoacid CoA-transferase subunit B: PQ457_10950, PQ457_21500.
* L-Valine <=> 3-Methyl-2-oxobutanoic acid. L-Valine + 2-Oxoglutarate <=> 3-Methyl-2-oxobutanoic acid + L-Glutamate (R01214, EC 2.6.1.42). Catalysed by branched-chain amino acid aminotransferase: PQ457_09290.
* 2-Methyl-3-oxopropanoate => Propanoyl-CoA. 2-Methyl-3-oxopropanoate + CoA + NAD+ <=> Propanoyl-CoA + CO2 + NADH + H+ (R00922, EC 1.2.1.27). Catalysed by malonate-semialdehyde dehydrogenase (acetylating) / methylmalonate-semialdehyde dehydrogenase: PQ457_21765.
* L-Isoleucine <=> (S)-3-Methyl-2-oxopentanoic acid. L-Isoleucine + 2-Oxoglutarate <=> (S)-3-Methyl-2-oxopentanoic acid + L-Glutamate (R02199, EC 2.6.1.42). Catalysed by branched-chain amino acid aminotransferase: PQ457_09290.

Name of this pathway: Valine, leucine and isoleucine degradation - Novosphingobium humi
KEGG pathway nhum00280
Class: Metabolism > Amino acid metabolism

[Modules complete in this genome]
* Propanoyl-CoA metabolism, propanoyl-CoA => succinyl-CoA (M00741)
